A KEGG organism pathway
Organism: Candidatus Nanopusillus acidilobi (Prokaryotes > Archaea > Nanobdellota > Nanopusillus)
Genes are placed on KEGG's reference pathway by orthology. The organism may not use every step.
Only part of this genome's gene assignments is listed here.

Genes:
  Nps_01335: proliferating cell nuclear antigen [K04802]
  Nps_02740: DNA ligase 1 [K10747; EC 6.5.1.1, 6.5.1.6, 6.5.1.7]
  Nps_01435: DNA excision repair protein ERCC-2 [K10844; EC 5.6.2.3]

Name of this pathway: Nucleotide excision repair - Candidatus Nanopusillus acidilobi
KEGG pathway naa03420
Class: Genetic Information Processing > Replication and repair

Nucleotide excision repair (NER) is a mechanism to recognize and repair bulky DNA damage caused by compounds, environmental carcinogens, and exposure to UV-light. In humans hereditary defects in the NER pathway are linked to at least three diseases: xeroderma pigmentosum (XP), Cockayne syndrome (CS), and trichothiodystrophy (TTD). The repair of damaged DNA involves at least 30 polypeptides within two different sub-pathways of NER known as transcription-coupled repair (TCR-NER) and global genome repair (GGR-NER). TCR refers to the expedited repair of lesions located in the actively transcribed strand of genes by RNA polymerase II (RNAP II). In GGR-NER the first step of damage recognition involves XPC-hHR23B complex together with XPE complex (in prokaryotes, uvrAB complex). The following steps of GGR-NER and TCR-NER are similar.
